# Sulfur metabolism - Corynebacterium rouxii
KEGG pathway crf00920
Organism: Corynebacterium rouxii (Prokaryotes > Bacteria > Actinomycetota > Corynebacterium)
Derived from the reference map by orthology, which does not show that the pathway is active here.
Only part of this genome's gene assignments is listed here.
Class: Metabolism > Energy metabolism

[Cysteine biosynthesis, serine => cysteine (module M00021, complete in this genome)]
1. L-Serine => O-Acetyl-L-serine. L-Serine + Acetyl-CoA <=> O-Acetyl-L-serine + CoA (R00586, EC 2.3.1.30). Catalysed by serine O-acetyltransferase: FRC0190_01932.
2. O-Acetyl-L-serine + Hydrogen sulfide => L-Cysteine. O-Acetyl-L-serine + Hydrogen sulfide <=> L-Cysteine + Acetate (R00897, EC 2.5.1.47). Catalysed by cysteine synthase: FRC0190_01931.

[Assimilatory sulfate reduction, sulfate => H2S (module M00176, partly present)]
1. Sulfate <=> Adenylyl sulfate. ATP + Sulfate <=> Diphosphate + Adenylyl sulfate (R00529, EC 2.7.7.4). Catalysed by sulfate adenylyltransferase subunit 1: cysNC (FRC0190_02164); sulfate adenylyltransferase subunit 2: cysD (FRC0190_02165).
2. Adenylyl sulfate => 3'-Phosphoadenylyl sulfate. Reaction R00509.
3. 3'-Phosphoadenylyl sulfate => Sulfite. Thioredoxin + 3'-Phosphoadenylyl sulfate <=> Thioredoxin disulfide + Sulfite + Adenosine 3',5'-bisphosphate (R02021, EC 1.8.4.8). Catalysed by phosphoadenosine phosphosulfate reductase: cysH (FRC0190_02166).
4. Sulfite <=> Hydrogen sulfide. Hydrogen sulfide + 6 Oxidized ferredoxin + 3 H2O <=> Sulfite + 6 Reduced ferredoxin + 6 H+ (R00859, EC 1.8.7.1). Catalysed by sulfite reductase (ferredoxin): sir (FRC0190_02168).

[Further reactions]
3'-Phosphoadenylyl sulfate => Adenylyl sulfate. 3'-Phosphoadenylyl sulfate + H2O <=> Adenylyl sulfate + Orthophosphate (R00508, EC 3.1.3.7). Catalysed by 3'(2'), 5'-bisphosphate nucleotidase: FRC0190_00789; bifunctional oligoribonuclease and PAP phosphatase NrnA: nrnA (FRC0190_01511).
O-Succinyl-L-homoserine + Hydrogen sulfide => Succinate + L-Homocysteine. O-Succinyl-L-homoserine + Hydrogen sulfide <=> L-Homocysteine + Succinate (R01288, EC 2.5.1.48). Catalysed by cystathionine gamma-synthase: FRC0190_01826.
Thiosulfate => Sulfite. Thiosulfate + Cyanide ion <=> Sulfite + Thiocyanate (R01931, EC 2.8.1.1). Catalysed by thiosulfate/3-mercaptopyruvate sulfurtransferase: FRC0190_00658, FRC0190_02131.
L-Homoserine => O-Succinyl-L-homoserine. Succinyl-CoA + L-Homoserine <=> CoA + O-Succinyl-L-homoserine (R01777, EC 2.3.1.46). Catalysed by homoserine O-acetyltransferase/O-succinyltransferase: FRC0190_00631.
Alkanesulfonate => Sulfite. Alkanesulfonate + Reduced FMN + Oxygen <=> Aldehyde + FMN + Sulfite + H2O (R07210, EC 1.14.14.5). Catalysed by FMN reductase: FRC0190_01472.
Methanesulfonic acid => Sulfite. Methanesulfonic acid + Reduced FMN + Oxygen <=> FMN + Sulfite + H2O + Formaldehyde (R10206, EC 1.14.14.34, 1.14.14.5). Catalysed by FMN reductase: FRC0190_01472.

[Modules complete in this genome]
Cysteine biosynthesis, serine => cysteine (M00021)
